Pathway: Ribosome - Acidithiobacillus ferrianus
KEGG pathway afh03010
Organism: Acidithiobacillus ferrianus (Prokaryotes > Bacteria > other Pseudomonadota > Acidithiobacillus)
Projected from a reference pathway through KEGG orthologs, so not all of it need apply to this organism.
Only part of this genome's gene assignments is listed here.
Class: Genetic Information Processing > Translation

[Genes]
* rplA (GL267_012925): large subunit ribosomal protein L1 [K02863]
* rplJ (GL267_012920): large subunit ribosomal protein L10 [K02864]
* rplK (GL267_012930): large subunit ribosomal protein L11 [K02867]
* rplN (GL267_012825): large subunit ribosomal protein L14 [K02874]
* rplO (GL267_012780): large subunit ribosomal protein L15 [K02876]
* rplP (GL267_012840): large subunit ribosomal protein L16 [K02878]
* rplQ (GL267_012735): large subunit ribosomal protein L17 [K02879]
* rplR (GL267_012795): large subunit ribosomal protein L18 [K02881]
* rplT (GL267_003455): large subunit ribosomal protein L20 [K02887]
* rplU (GL267_013070): large subunit ribosomal protein L21 [K02888]
* rplV (GL267_012850): large subunit ribosomal protein L22 [K02890]
* rplW (GL267_012865): large subunit ribosomal protein L23 [K02892]
* rplX (GL267_012820): large subunit ribosomal protein L24 [K02895]
* rpmA (GL267_013075): large subunit ribosomal protein L27 [K02899]
* rpmB (GL267_012670): large subunit ribosomal protein L28 [K02902]
* rpmC (GL267_012835): large subunit ribosomal protein L29 [K02904]
* rplC (GL267_012875): large subunit ribosomal protein L3 [K02906]
* rpmD (GL267_012785): large subunit ribosomal protein L30 [K02907]
* rpmE (GL267_009325): large subunit ribosomal protein L31 [K02909]
* rpmF (GL267_011000): large subunit ribosomal protein L32 [K02911]
* rpmG (GL267_012665): large subunit ribosomal protein L33 [K02913]
* rpmH (GL267_015325): large subunit ribosomal protein L34 [K02914]
* rpmI (GL267_003450): large subunit ribosomal protein L35 [K02916]
* rpmJ (GL267_012760): large subunit ribosomal protein L36 [K02919]
* rplE (GL267_012815): large subunit ribosomal protein L5 [K02931]
* rplL (GL267_012915): large subunit ribosomal protein L7/L12 [K02935]
* rplI (GL267_013675): large subunit ribosomal protein L9 [K02939]
* rpsA (GL267_011740): small subunit ribosomal protein S1 [K02945]
* rpsK (GL267_012750): small subunit ribosomal protein S11 [K02948]
* rpsL (GL267_012900): small subunit ribosomal protein S12 [K02950]
* rpsM (GL267_012755): small subunit ribosomal protein S13 [K02952]
* rpsO (GL267_002045): small subunit ribosomal protein S15 [K02956]
* rpsP (GL267_013845): small subunit ribosomal protein S16 [K02959]
* rpsQ (GL267_012830): small subunit ribosomal protein S17 [K02961]
* rpsR (GL267_013685): small subunit ribosomal protein S18 [K02963]
* rpsS (GL267_012855): small subunit ribosomal protein S19 [K02965]
* rpsB (GL267_009095): small subunit ribosomal protein S2 [K02967]
* rpsU (GL267_003175): small subunit ribosomal protein S21 [K02970]
* rpsC (GL267_012845): small subunit ribosomal protein S3 [K02982]
* rpsD (GL267_012745): small subunit ribosomal protein S4 [K02986]
* rpsE (GL267_012790): small subunit ribosomal protein S5 [K02988]
* rpsF (GL267_013690): small subunit ribosomal protein S6 [K02990]
* rpsG (GL267_012895): small subunit ribosomal protein S7 [K02992]
* rpsH (GL267_012805): small subunit ribosomal protein S8 [K02994]
* rpsI (GL267_000705): small subunit ribosomal protein S9 [K02996]
